Organism: Rufibacter latericius. Proteins placed by automatic annotation (unreviewed entries).

Sub-pathway: nicotinate D-ribonucleotide from nicotinate
Step 1 of 1: nicotinate phosphoribosyltransferase (EC 6.3.4.21). Genes: EFB08_05040 (A0A3M9MZR9)
  5-phospho-alpha-D-ribose 1-diphosphate + nicotinate + ATP + H2O = nicotinate beta-D-ribonucleotide + ADP + phosphate + diphosphate [RHEA:36163]

Sub-pathway: quinolinate from L-kynurenine
Step 1 of 3: kynurenine 3-monooxygenase (EC 1.14.13.9). Genes: kmo (EFB08_08340, A0A3M9MV66)
  L-kynurenine + NADPH + O2 + H(+) = 3-hydroxy-L-kynurenine + NADP(+) + H2O [RHEA:20545]
Step 2 of 3: kynureninase (EC 3.7.1.3). Genes: kynU (EFB08_08320, A0A3M9MSY5)
  L-kynurenine + H2O = anthranilate + L-alanine + H(+) [RHEA:16813]
  3-hydroxy-L-kynurenine + H2O = 3-hydroxyanthranilate + L-alanine + H(+) [RHEA:25143]
Step 3 of 3: 3-hydroxyanthranilate 3,4-dioxygenase (EC 1.13.11.6). Genes: nbaC (EFB08_08285, A0A3M9MTW4)
  3-hydroxyanthranilate + O2 = (2Z,4Z)-2-amino-3-carboxymuconate 6-semialdehyde [RHEA:17953]

Sub-pathway: nicotinate D-ribonucleotide from quinolinate
Step 1 of 1: nicotinate-nucleotide diphosphorylase (carboxylating) (EC 2.4.2.19). Genes: nadC (EFB08_19315, A0A3M9MDW5)
  nicotinate beta-D-ribonucleotide + CO2 + diphosphate = quinolinate + 5-phospho-alpha-D-ribose 1-diphosphate + 2 H(+) [RHEA:12733]

Sub-pathway: deamido-NAD(+) from nicotinate D-ribonucleotide
Step 1 of 1: nicotinate-nucleotide adenylyltransferase (EC 2.7.7.18). Genes: nadD (EFB08_15040, A0A3M9MKY3)
  nicotinate beta-D-ribonucleotide + ATP + H(+) = deamido-NAD(+) + diphosphate [RHEA:22860]

Sub-pathway: NAD(+) from deamido-NAD(+) (L-Gln route)
Step 1 of 1: NAD(+) synthase (glutamine-hydrolyzing) (EC 6.3.5.1). Genes: nadE (EFB08_13135, A0A3M9MJP1)
  deamido-NAD(+) + L-glutamine + ATP + H2O = L-glutamate + AMP + diphosphate + NAD(+) + H(+) [RHEA:24384]

Pathway: NAD(+) biosynthesis (cofactor biosynthesis) in Rufibacter latericius.
